# Vesicle trafficking > post-Golgi trafficking > vesicle tethering > TRAPP-II complex-specific components > component TRAPPC2L

Organism: Tarenaya hassleriana
Source: MapMan bin assignment (PLAZA 5.0)

Genes assigned to this bin (1):
- THA.LOC104824758

Identifier: 22.3.4.6.3
Parent bin: Vesicle trafficking > post-Golgi trafficking > vesicle tethering > TRAPP-II complex-specific components
